MapMan bin: Lipid metabolism > glycerolipid biosynthesis > phosphatidylglycerol
Species: Carica papaya
Database: MapMan bin assignment (PLAZA 5.0)
Identifier: 5.2.7
Parent bin: Lipid metabolism > glycerolipid biosynthesis
Child terms with annotated genes: Lipid metabolism > glycerolipid biosynthesis > phosphatidylglycerol > CDP-diacylglycerol synthase (3); Lipid metabolism > glycerolipid biosynthesis > phosphatidylglycerol > phosphatidylglycerophosphate synthase (PGPS) (1); Lipid metabolism > glycerolipid biosynthesis > phosphatidylglycerol > phosphatidylglycerophosphate phosphatase (PGPP) (1); Lipid metabolism > glycerolipid biosynthesis > phosphatidylglycerol > phosphatidylglycerophosphate phosphatase (PTPMT) (2)

Lipid metabolism > glycerolipid biosynthesis > phosphatidylglycerol > CDP-diacylglycerol synthase (3):
Cpa.g.c30654, Cpa.g.sc284.4, Cpa.g.sc3596.1

Lipid metabolism > glycerolipid biosynthesis > phosphatidylglycerol > phosphatidylglycerophosphate synthase (PGPS) (1):
Cpa.g.sc1.294

Lipid metabolism > glycerolipid biosynthesis > phosphatidylglycerol > phosphatidylglycerophosphate phosphatase (PGPP) (1):
Cpa.g.sc50.79

Lipid metabolism > glycerolipid biosynthesis > phosphatidylglycerol > phosphatidylglycerophosphate phosphatase (PTPMT) (2):
- Cpa.g.sc78.39
- Cpa.g.sc89.61
